Glutathione biosynthesis in Leptolyngbya boryana NIES-2135

Class: Sulfur metabolism. Proteins placed by automatic annotation (unreviewed entries).

Sub-pathway: glutathione from L-cysteine and L-glutamate
Step 2 of 2: glutathione synthase (EC 6.3.2.3). Genes: gshB (NIES2135_03490, A0A1Z4JA07)
  gamma-L-glutamyl-L-cysteine + glycine + ATP = glutathione + ADP + phosphate + H(+) [RHEA:13557]
